# Carbohydrate metabolism > oxidative pentose phosphate pathway > oxidative phase > 6-phosphogluconolactonase

Organism: Erigeron canadensis
Source: MapMan bin assignment (PLAZA 5.0)

Genes assigned to this bin (5):
ECA233G1232 ECA233G4794 ECA234G3813 ECA240G2813 ECA240G2893

Identifier: 3.9.1.2
Parent bin: Carbohydrate metabolism > oxidative pentose phosphate pathway > oxidative phase
